# A0A8I5Y765
Organism: Rattus norvegicus (translated from human by orthology)
Identifier: A0A8I5Y765

Regulation collected from pathway and interaction resources:
1. Binding partners, no direction known: A0A8I5Y765 [DIP, HINT, IntAct; PMID 20462490, 18400753, 18768467, 24157440, 9990143]